Pathway: Mismatch repair - Fenollaria massiliensis
KEGG pathway fms03430
Organism: Fenollaria massiliensis (Prokaryotes > Bacteria > Clostridia > Fenollaria)
Genes are placed on KEGG's reference pathway by orthology. The organism may not use every step.
Only part of this genome's gene assignments is listed here.
Class: Genetic Information Processing > Replication and repair

## Genes
ligA (M1R53_05210): NAD-dependent DNA ligase LigA [K01972; EC 6.5.1.2]
M1R53_04705: DNA polymerase III subunit alpha [K02337; EC 2.7.7.7]
dnaN (M1R53_00010): DNA polymerase III subunit beta [K02338; EC 2.7.7.7]
holA (M1R53_05375): DNA polymerase III subunit delta [K02340; EC 2.7.7.7]
M1R53_06200: hypothetical protein [K02341; EC 2.7.7.7]
M1R53_05050: exonuclease domain-containing protein [K02342; EC 2.7.7.7]
dnaX (M1R53_06820): DNA polymerase III subunit gamma/tau [K02343; EC 2.7.7.7]
mutS (M1R53_04240): DNA mismatch repair protein MutS [K03555]
mutL (M1R53_04245): DNA mismatch repair protein MutL [K03572]
xseA (M1R53_03770): exodeoxyribonuclease VII large subunit [K03601; EC 3.1.11.6]
xseB (M1R53_03775): exodeoxyribonuclease VII small subunit [K03602; EC 3.1.11.6]
M1R53_04975: ATP-dependent helicase [K03657; EC 5.6.2.4]
M1R53_05215: UvrD-helicase domain-containing protein [K03657; EC 5.6.2.4]
M1R53_04150: PolC-type DNA polymerase III [K03763; EC 2.7.7.7]
M1R53_06340: DNA adenine methylase [K06223; EC 2.1.1.72]
recJ (M1R53_02910): single-stranded-DNA-specific exonuclease [K07462; EC 3.1.-.-]
